Organism: Desulfobulbus propionicus DSM 2032. Proteins placed by automatic annotation (unreviewed entries).

Sub-pathway: D-glyceraldehyde 3-phosphate and beta-D-fructose 6-phosphate from D-ribose 5-phosphate and D-xylulose 5-phosphate (non-oxidative stage)
Step 2 of 3: transaldolase (EC 2.2.1.2). Genes: tal (Despr_0526, A0A7U4DN60)
  D-sedoheptulose 7-phosphate + D-glyceraldehyde 3-phosphate = D-erythrose 4-phosphate + beta-D-fructose 6-phosphate [RHEA:17053]

Not placed at a step:
Other members. Genes: Despr_2153 (A0A7U3YMV1), Despr_2152 (A0A7U4DPT5)

Pathway: pentose phosphate pathway (carbohydrate degradation) in Desulfobulbus propionicus DSM 2032.
